A KEGG organism pathway
Organism: Megamonas hypermegale (Prokaryotes > Bacteria > other Bacillota > Megamonas)
Derived from the reference map by orthology, which does not show that the pathway is active here.

[Genes]
* MHY_06190: single-strand binding protein [K03111]
* MHY_05970: hypothetical protein [K03629]
* MHY_05980: hypothetical protein [K03629]
* MHY_12410: DNA repair protein RecO [K03584]
* MHY_08720: recombination protein RecR [K06187]
* MHY_10000: RecA protein [K03553]
* MHY_25330: Holliday junction DNA helicase subunit RuvA [K03550]
* MHY_23550: Holliday junction DNA helicase, RuvB subunit [K03551; EC 5.6.2.4]
* MHY_25340: crossover junction endodeoxyribonuclease RuvC [K01159; EC 3.1.21.10]
* MHY_19250: Putative ATPase (DUF699). [K03581; EC 3.1.11.5]
* MHY_21200: DNA polymerase III, alpha chain, Gram-positive type [K03763; EC 2.7.7.7]
* MHY_05960: DNA polymerase III, beta subunit [K02338; EC 2.7.7.7]
* MHY_08750: DNA polymerase III, subunits gamma and tau [K02343; EC 2.7.7.7]
* MHY_19350: DNA polymerase III, delta subunit [K02340; EC 2.7.7.7]
* MHY_18960: hypothetical protein [K02341; EC 2.7.7.7]
* MHY_07620: DNA polymerase III, epsilon subunit and related 3'-5' exonucleases [K02342; EC 2.7.7.7]

The pathway described above: Homologous recombination - Megamonas hypermegale
KEGG pathway mhg03440
Class: Genetic Information Processing > Replication and repair

Homologous recombination (HR) is essential for the accurate repair of DNA double-strand breaks (DSBs), potentially lethal lesions. HR takes place in the late S-G2 phase of the cell cycle and involves the generation of a single-stranded region of DNA, followed by strand invasion, formation of a Holliday junction, DNA synthesis using the intact strand as a template, branch migration and resolution. It is investigated that RecA/Rad51 family proteins play a central role. The breast cancer susceptibility protein Brca2 and the RecQ helicase BLM (Bloom syndrome mutated) are tumor suppressors that maintain genome integrity, at least in part, through HR.
